Organism: Digitaria exilis
Source: MapMan bin assignment (PLAZA 5.0)

Genes assigned to this bin (5):
Dexi1B01G0023460, Dexi4A01G0008800, Dexi4B01G0009130, Dexi5B01G0011690, Dexi1A01G0024410

MapMan bin: Vesicle trafficking > post-Golgi trafficking > target membrane fusion > membrane fusion complexes > Qa-type SNARE components > SYP2-group component
Identifier: 22.3.5.1.1.2
Parent bin: Vesicle trafficking > post-Golgi trafficking > target membrane fusion > membrane fusion complexes > Qa-type SNARE components
